methylerythritol phosphate pathway I

Organism: Zea mays B97
Source: MaizeGDB_E2P2_B97 E2P2 pathway table (computationally predicted pathway/genome database)
The source copy stores no step order; order and directions below are inferred from shared metabolites.

Reaction steps:
1. H+ + pyruvate + D-glyceraldehyde 3-phosphate => 1-deoxy-D-xylulose 5-phosphate + CO2 (EC 2.2.1.7; DXS-RXN)
   enzyme: 1-deoxy-D-xylulose-5-phosphate synthase, encoded by Zm00018ab301600, Zm00018ab316550, Zm00018ab395180
2. 1-deoxy-D-xylulose 5-phosphate + NADPH + H+ => 2-C-methyl-D-erythritol 4-phosphate + NADP+ (EC 1.1.1.267; DXPREDISOM-RXN)
   enzyme: 1-deoxy-D-xylulose-5-phosphate reductoisomerase, encoded by Zm00018ab130730, Zm00018ab316550, Zm00018ab350380
3. H+ + 2-C-methyl-D-erythritol 4-phosphate + CTP => 4-(cytidine 5'-diphospho)-2-C-methyl-D-erythritol + diphosphate (EC 2.7.7.60; 2.7.7.60-RXN)
   enzyme: 2-C-methyl-D-erythritol 4-phosphate cytidylyltransferase, encoded by Zm00018ab149950, Zm00018ab383660
4. 4-(cytidine 5'-diphospho)-2-C-methyl-D-erythritol + ATP => H+ + 2-phospho-4-(cytidine 5'-diphospho)-2-C-methyl-D-erythritol + ADP (EC 2.7.1.148; 2.7.1.148-RXN)
   enzyme: 4-(cytidine 5'-diphospho)-2-C-methyl-D-erythritol kinase, encoded by Zm00018ab155340
5. 2-phospho-4-(cytidine 5'-diphospho)-2-C-methyl-D-erythritol => 2-C-methyl-D-erythritol-2,4-cyclodiphosphate + CMP (EC 4.6.1.12; RXN0-302)
   enzyme: 2-C-methyl-D-erythritol 2,4-cyclodiphosphate synthase, encoded by Zm00018ab194600, Zm00018ab260640, Zm00018ab322690
6. (E)-4-hydroxy-3-methylbut-2-en-1-yl diphosphate + 2 reduced ferredoxin [iron-sulfur] cluster + 2 H+ => prenyl diphosphate + 2 oxidized ferredoxin [iron-sulfur] cluster + H2O (EC 1.17.7.4; RXN0-884)
   enzyme: 4-hydroxy-3-methylbut-2-enyl diphosphate reductase, encoded by Zm00018ab058430
7. prenyl diphosphate <=> 3-methylbut-3-en-1-yl diphosphate (EC 5.3.3.2; IPPISOM-RXN)
   enzyme: isopentenyl-diphosphate Delta-isomerase, encoded by Zm00018ab199960, Zm00018ab301880, Zm00018ab339340, Zm00018ab366760

Genes (16): Zm00018ab301600, Zm00018ab316550, Zm00018ab395180, Zm00018ab130730, Zm00018ab350380, Zm00018ab149950, Zm00018ab383660, Zm00018ab155340, Zm00018ab194600, Zm00018ab260640, Zm00018ab322690, Zm00018ab058430, Zm00018ab199960, Zm00018ab301880, Zm00018ab339340, Zm00018ab366760

Identifier: NONMEVIPP-PWY
Synonyms: nonmevalonate isopentenyl diphosphate biosynthesis; methylerythritol phosphate degradation; MEP degradation; deoxyxylulose phosphate pathway; DOXP pathway; Rohmer pathway; isopentenyl diphosphate biosynthesis -- mevalonate-independent; nonmevalonate isoprenoid pathway; MEP pathway
Pathway class: Methylerythritol Phosphate Pathways
Linked pathways: 3-methylbut-3-en-1-yl diphosphate -> geranyl diphosphate biosynthesis -> Polyprenyl Biosynthesis; prenyl diphosphate -> geranyl diphosphate biosynthesis; D-glyceraldehyde 3-phosphate -> Glycolysis; pyruvate -> Glycolysis
Evidence in the reference record: experimental

Summary (from the reference record of this pathway):
General Information: The biosynthesis of isopentenyl diphosphate (IPP) occurs via two distinct routes: the mevalonate pathway I (MVA pathway) and the methylerythritol phosphate pathway I (MEP pathway, this pathway). In the former, IPP is synthesized from the condensation of three acetyl-CoA molecules; in contrast, in the MEP pathway IPP is synthesized via the condensation of pyruvate and D-glyceraldehyde 3-phosphate. For many years, the MVA pathway was considered to be the sole source of IPP in all living organisms, however, several inconsistencies led to the discovery of the MEP pathway in bacteria and plants. In plants the MVA pathway is located in the cytosol whilst the MEP pathway is found in plastids. In addition to the plastids of plants, the MEP pathway is present in many bacteria. However, it is not present in mammals.
